A KEGG organism pathway
Organism: Pantoea dispersa (Prokaryotes > Bacteria > Enterobacteria > Pantoea)
Derived from the reference map by orthology, which does not show that the pathway is active here.
Only part of this genome's gene assignments is listed here.

Reaction sequence 1 (genes listed for only part of it):
1) Pyruvate => (S)-2-Acetolactate. (S)-2-Acetolactate + CO2 <=> 2 Pyruvate (R00226, EC 2.2.1.6). Catalysed by acetolactate synthase I/II/III large subunit: ilvI (KFZ74_16620); acetolactate synthase I/III small subunit: ilvN (KFZ74_16615); acetolactate synthase II small subunit: ilvM (KFZ74_00635).
2) (S)-2-Acetolactate <=> 3-Hydroxy-3-methyl-2-oxobutanoic acid (R05071, EC 1.1.1.86). Catalysed by ketol-acid reductoisomerase: ilvC (KFZ74_00660).
3) 3-Hydroxy-3-methyl-2-oxobutanoic acid <=> (R)-2,3-Dihydroxy-3-methylbutanoate. (R)-2,3-Dihydroxy-3-methylbutanoate + NADP+ <=> 3-Hydroxy-3-methyl-2-oxobutanoic acid + NADPH + H+ (R04440, EC 1.1.1.86). Catalysed by ketol-acid reductoisomerase: ilvC.
- Alternative to steps 2-3: (S)-2-Acetolactate => (R)-2,3-Dihydroxy-3-methylbutanoate. (R)-2,3-Dihydroxy-3-methylbutanoate + NADP+ <=> (S)-2-Acetolactate + NADPH + H+ (R04439, EC 1.1.1.86). Catalysed by ketol-acid reductoisomerase: ilvC.
4) (R)-2,3-Dihydroxy-3-methylbutanoate => 3-Methyl-2-oxobutanoic acid. (R)-2,3-Dihydroxy-3-methylbutanoate <=> 3-Methyl-2-oxobutanoic acid + H2O (R04441, EC 4.2.1.9). Catalysed by dihydroxy-acid dehydratase: ilvD (KFZ74_00645).
5) 3-Methyl-2-oxobutanoic acid => L-Valine. Reaction R01214.
6) New starting compound: 2-Oxobutanoate => (S)-2-Aceto-2-hydroxybutanoate. Pyruvate + 2-Oxobutanoate <=> (S)-2-Aceto-2-hydroxybutanoate + CO2 (R08648, EC 2.2.1.6). Catalysed by acetolactate synthase I/II/III large subunit: ilvI; acetolactate synthase I/III small subunit: ilvN; acetolactate synthase II small subunit: ilvM.
7) (S)-2-Aceto-2-hydroxybutanoate <=> (R)-3-Hydroxy-3-methyl-2-oxopentanoate (R05069, EC 1.1.1.86). Catalysed by ketol-acid reductoisomerase: ilvC.
8) (R)-3-Hydroxy-3-methyl-2-oxopentanoate <=> (R)-2,3-Dihydroxy-3-methylpentanoate. (R)-2,3-Dihydroxy-3-methylpentanoate + NADP+ <=> (R)-3-Hydroxy-3-methyl-2-oxopentanoate + NADPH + H+ (R05068, EC 1.1.1.86). Catalysed by ketol-acid reductoisomerase: ilvC.
9) (R)-2,3-Dihydroxy-3-methylpentanoate => (S)-3-Methyl-2-oxopentanoic acid. (R)-2,3-Dihydroxy-3-methylpentanoate <=> (S)-3-Methyl-2-oxopentanoic acid + H2O (R05070, EC 4.2.1.9). Catalysed by dihydroxy-acid dehydratase: ilvD.
10) (S)-3-Methyl-2-oxopentanoic acid => L-Isoleucine. Reaction R02199.

Reaction sequence 2:
1) 3-Methyl-2-oxobutanoic acid + Acetyl-CoA => alpha-Isopropylmalate. alpha-Isopropylmalate + CoA <=> Acetyl-CoA + 3-Methyl-2-oxobutanoic acid + H2O (R01213, EC 2.3.3.13). Catalysed by 2-isopropylmalate synthase: leuA (KFZ74_11040), leuA (KFZ74_16630).
2) alpha-Isopropylmalate <=> (2R,3S)-3-Isopropylmalate. alpha-Isopropylmalate <=> 2-Isopropylmaleate + H2O (R03968, EC 4.2.1.33). Catalysed by 3-isopropylmalate/(R)-2-methylmalate dehydratase large subunit: leuC (KFZ74_16640), leuC (KFZ74_21270); 3-isopropylmalate/(R)-2-methylmalate dehydratase small subunit: leuD (KFZ74_16645), leuD (KFZ74_21275). Then: (2R,3S)-3-Isopropylmalate <=> 2-Isopropylmaleate + H2O (R04001, EC 4.2.1.33). Catalysed by 3-isopropylmalate/(R)-2-methylmalate dehydratase large subunit: leuC; 3-isopropylmalate/(R)-2-methylmalate dehydratase small subunit: leuD.
3) (2R,3S)-3-Isopropylmalate => 4-Methyl-2-oxopentanoate. (2R,3S)-3-Isopropylmalate + NAD+ <=> (2S)-2-Isopropyl-3-oxosuccinate + NADH + H+ (R04426, EC 1.1.1.85). Catalysed by 3-isopropylmalate dehydrogenase: leuB (KFZ74_16635). Then: 4-Methyl-2-oxopentanoate + CO2 <=> (2S)-2-Isopropyl-3-oxosuccinate (R01652). Non-enzymatic.

Reaction sequence 3 (genes listed for only part of it):
1) Pyruvate => (R)-2-Methylmalate. Reaction R07399.
2) (R)-2-Methylmalate => 2-Methylmaleate. (R)-2-Methylmalate <=> 2-Methylmaleate + H2O (R03896, EC 4.2.1.35). Catalysed by 3-isopropylmalate/(R)-2-methylmalate dehydratase large subunit: leuC; 3-isopropylmalate/(R)-2-methylmalate dehydratase small subunit: leuD.
3) 2-Methylmaleate => D-erythro-3-Methylmalate. 2-Methylmaleate + H2O <=> D-erythro-3-Methylmalate (R03898, EC 4.2.1.35). Catalysed by 3-isopropylmalate/(R)-2-methylmalate dehydratase large subunit: leuC; 3-isopropylmalate/(R)-2-methylmalate dehydratase small subunit: leuD.
4) D-erythro-3-Methylmalate => 2-Oxobutanoate. 2-Oxobutanoate + CO2 + NADH + H+ <=> D-erythro-3-Methylmalate + NAD+ (R00994, EC 1.1.1.85). Catalysed by 3-isopropylmalate dehydrogenase: leuB.

Further reactions:
- L-Threonine => 2-Oxobutanoate. L-Threonine <=> 2-Oxobutanoate + Ammonia (R00996, EC 4.3.1.19). Catalysed by threonine dehydratase: ilvA (KFZ74_00650).

The pathway described above: Valine, leucine and isoleucine biosynthesis - Pantoea dispersa
KEGG pathway pdip00290
Class: Metabolism > Amino acid metabolism

Modules complete in this genome:
- Valine/isoleucine biosynthesis, pyruvate => valine / 2-oxobutanoate => isoleucine (M00019)
- Isoleucine biosynthesis, threonine => 2-oxobutanoate => isoleucine (M00570)
- Leucine biosynthesis, 2-oxoisovalerate => 2-oxoisocaproate (M00432)
